A KEGG organism pathway
Organism: Streptococcus equi subsp. zooepidemicus H70 (Prokaryotes > Bacteria > Bacilli > Streptococcus)
Derived from the reference map by orthology, which does not show that the pathway is active here.

[Reactions]
- 3-Oxohexanoyl-CoA <=> Butanoyl-CoA + Acetyl-CoA. Acetyl-CoA + Butanoyl-CoA <=> CoA + 3-Oxohexanoyl-CoA (R01177, EC 2.3.1.9). Catalysed by acetyl-CoA C-acetyltransferase: SZO_05190, SZO_05710.
- Acetoacetyl-CoA <=> Acetyl-CoA. 2 Acetyl-CoA <=> CoA + Acetoacetyl-CoA (R00238, EC 2.3.1.9). Catalysed by acetyl-CoA C-acetyltransferase: SZO_05190, SZO_05710.
- Hexadecanoic acid <=> Palmitoyl-CoA. ATP + Hexadecanoic acid + CoA <=> AMP + Palmitoyl-CoA + Diphosphate (R01280, EC 6.2.1.3). Catalysed by long-chain-fatty-acid---CoA ligase: SZO_05720.
- Primary alcohol <=> Aldehyde. Primary alcohol + NAD+ <=> Aldehyde + NADH + H+ (R00623, EC 1.1.1.1). Catalysed by acetaldehyde dehydrogenase / alcohol dehydrogenase: SZO_00440; alcohol dehydrogenase, propanol-preferring: SZO_00460.

[Compounds on the reference map, across all species]
CoA; Acetyl-CoA; Aldehyde; Butanoyl-CoA; Palmitoyl-CoA; Fatty acid; Primary alcohol; Acyl-carrier protein; Hexadecanoic acid; Acetoacetyl-CoA; Reduced rubredoxin; Oxidized rubredoxin; Glutarate; Hexadecanal; Glutaryl-CoA; Long-chain fatty acid; 1-Hexadecanol; Crotonoyl-CoA; (S)-3-Hydroxybutanoyl-CoA; Alkane; Lauroyl-CoA; Octanoyl-CoA; Tetradecanoyl-CoA; L-Palmitoylcarnitine; 2-trans-Dodecenoyl-CoA; omega-Hydroxy fatty acid; (R)-3-Hydroxybutanoyl-CoA; alpha-Hydroxy fatty acid; (S)-3-Hydroxyhexadecanoyl-CoA; 3-Oxopalmitoyl-CoA; (S)-3-Hydroxytetradecanoyl-CoA; 3-Oxotetradecanoyl-CoA; (S)-3-Hydroxydodecanoyl-CoA; 3-Oxododecanoyl-CoA; (S)-Hydroxydecanoyl-CoA; 3-Oxodecanoyl-CoA; (S)-3-Hydroxyoctanoyl-CoA; 3-Oxooctanoyl-CoA; (S)-Hydroxyhexanoyl-CoA; 3-Oxohexanoyl-CoA; Hexanoyl-CoA; trans-Hex-2-enoyl-CoA; trans-Hexadec-2-enoyl-CoA; trans-Tetradec-2-enoyl-CoA; Decanoyl-CoA; trans-Dec-2-enoyl-CoA; trans-Oct-2-enoyl-CoA; trans,cis-Lauro-2,6-dienoyl-CoA; cis,cis-3,6-Dodecadienoyl-CoA; Long-chain acyl-[acyl-carrier protein]

Name of this pathway: Fatty acid degradation - Streptococcus equi subsp. zooepidemicus H70
KEGG pathway seq00071
Class: Metabolism > Lipid metabolism

[Modules complete in this genome]
- beta-Oxidation, acyl-CoA synthesis (M00086)

[Related pathways]
- Citrate cycle (TCA cycle); Fatty acid biosynthesis; Glycerolipid metabolism; Glyoxylate and dicarboxylate metabolism; Butanoate metabolism
